Organism: Brucella abortus 2308. Proteins placed by automatic annotation (unreviewed entries).

Other members. Genes: BAB1_2160 (Q2YQS2)

Pathway: S-adenosyl-L-methionine biosynthesis (amino-acid biosynthesis) in Brucella abortus 2308.
